MapMan bin: Nutrient uptake > metal homeostasis > iron > regulation > iron uptake regulator (FIT)
Species: Trochodendron aralioides
Database: MapMan bin assignment (PLAZA 5.0)
Identifier: 25.4.2.1.5
Parent bin: Nutrient uptake > metal homeostasis > iron > regulation

Genes assigned to this bin (2):
- TAR369G1011
- TAR623G0825
